urea degradation II

Organism: Fragaria vesca subsp. Vesca
Source: Fvesca_vescaCyc enzyme list, placed on PMN pathways by enzyme name (computationally predicted pathway/genome database)

Steps:
1. 2 H+ + urea + H2O => 2 ammonium + CO2 (EC 3.5.1.5; UREASE-RXN)
   enzyme: urease, encoded by FvH4_4g24160

Genes (1): FvH4_4g24160

Identifier: PWY-5704
Pathway class: Urea Degradation
Evidence in the reference record: computational

Summary (from the reference record of this pathway):
Many organisms possess enzymes for the transformation of urea into ammonia and CO2. and urea carboxylase, respectively. urease catalyzes the ATP independent cleavage of the amide bonds of urea, forming ammonia and CO2 in a single step. Ureases have been described in plants, fungi, and bacteria, and have been extensively characterized. This enzyme is nickel dependent, and a number of accessory proteins are necessary for formation of the active enzyme [PMID 12896998, 17205208]. The enzyme is particularly important for the human pathogen Helicobacter pylori, which uses ammonia production by urease for raising the pH in its microenvironment, as well as for controlling the pH homeostasis within the cell [PMID 17464061]. In that organism, urease accounts for 10–15% of the total protein content of the cell [PMID 9155571]. The other route of urea conversion, catalyzed by urea carboxylase, has been reported for yeast, algae [PMID 5679987, 4556303, 6753831] and some bacteria [PMID 15090492]. It is described in urea degradation I.
